MapMan bin: Multi-process regulation > calcium-dependent signalling > SnRK2-interacting calcium sensor activities > SCSsister-clade calcium sensor
Species: Aquilegia oxysepala
Database: MapMan bin assignment (PLAZA 5.0)
Identifier: 27.7.3.2
Parent bin: Multi-process regulation > calcium-dependent signalling > SnRK2-interacting calcium sensor activities

Genes assigned to this bin (1):
- Aqoxy2G03492
